A KEGG organism pathway
Organism: Paraburkholderia xenovorans LB400 (Prokaryotes > Bacteria > Betaproteobacteria > Paraburkholderia)
Derived from the reference map by orthology, which does not show that the pathway is active here.

Reactions:
- Trinitrotoluene => 4-Hydroxylamino-2,6-dinitrotoluene. Trinitrotoluene + 2 NADPH + 2 H+ <=> 4-Hydroxylamino-2,6-dinitrotoluene + 2 NADP+ + H2O (R08014, EC 1.-.-.-). Catalysed by nitroreductase / dihydropteridine reductase: nfnB (DR64_369); N-ethylmaleimide reductase: DR64_6573, DR64_6584.
- Trinitrotoluene => 4-Hydroxylamino-2,6-dinitrotoluene. Trinitrotoluene + 2 NADH + 2 H+ <=> 4-Hydroxylamino-2,6-dinitrotoluene + 2 NAD+ + H2O (R08017, EC 1.-.-.-). Catalysed by nitroreductase / dihydropteridine reductase: nfnB; N-ethylmaleimide reductase: DR64_6573, DR64_6584.
- Trinitrotoluene => 2-Hydroxylamino-4,6-dinitrotoluene. Trinitrotoluene + 2 NADH + 2 H+ <=> 2-Hydroxylamino-4,6-dinitrotoluene + 2 NAD+ + H2O (R08042, EC 1.-.-.-). Catalysed by nitroreductase / dihydropteridine reductase: nfnB; N-ethylmaleimide reductase: DR64_6573, DR64_6584.
- 2,4-Dinitrotoluene => 4-Methyl-5-nitrocatechol. 2,4-Dinitrotoluene + NADH + Oxygen + H+ <=> 4-Methyl-5-nitrocatechol + NAD+ + Nitrite (R09233, EC 1.14.12.24). Catalysed by naphthalene 1,2-dioxygenase ferredoxin component: ndoA (DR64_7510), DR64_8472.

Compounds on the reference map, across all species:
4-Cresol; (S)-Methylmalonate semialdehyde; 2,4-Dinitrotoluene; 2,4-Diaminotoluene; Trinitrotoluene; 4-Hydroxylamino-2,6-dinitrotoluene; 2-Hydroxylamino-4,6-dinitrotoluene; 4-Amino-2,6-dinitrotoluene; 2-Amino-4,6-dinitrotoluene; 2,4-Diamino-6-nitrotoluene; 2,6-Diamino-4-nitrotoluene; 2-Amino-4-nitrotoluene; 2,4-Diamino-6-hydroxylaminotoluene; 2,4,6-Triaminotoluene; 2,4,6-Trihydroxytoluene; 2,4-Dihydroxylamino-6-nitrotoluene; 4-Amino-2-hydroxylamino-6-nitrotoluene; 4,4',6,6'-Tetranitro-2,2'-azoxytoluene; 2,4',6,6'-Tetranitro-2',4-azoxytoluene; 2,2',6,6'-Tetranitro-4,4'-azoxytoluene; 2-Amino-5-hydroxyl-4-hydroxylamino-6-nitrotoluene; 4-Acetamido-2-amino-6-nitrotoluene; 4-Methyl-5-nitrocatechol; 2-Hydroxy-5-methylquinone; 2,4,5-Trihydroxytoluene; cis,cis-2,4-Dihydroxy-5-methyl-6-oxo-2,4-hexadienoate; 4-Amino-2-nitrotoluene

The pathway described above: Nitrotoluene degradation - Paraburkholderia xenovorans LB400
KEGG pathway bxb00633
Class: Metabolism > Xenobiotics biodegradation and metabolism

Related pathways:
- Valine, leucine and isoleucine degradation; Toluene degradation
